A KEGG organism pathway
Organism: Latimeria chalumnae (coelacanth) (Eukaryotes > Animals > Fishes > Coelacanthiformes)
Derived from the reference map by orthology, which does not show that the pathway is active here.

Reaction sequence 1:
(1) Ammonia => Carbamoyl phosphate. 2 ATP + Ammonia + CO2 + H2O <=> 2 ADP + Orthophosphate + Carbamoyl phosphate (R00149, EC 6.3.4.16). Catalysed by carbamoyl-phosphate synthase (ammonia): CPS1 (102363877).
(2) Carbamoyl phosphate + L-Ornithine => L-Citrulline. Carbamoyl phosphate + L-Ornithine <=> Orthophosphate + L-Citrulline (R01398, EC 2.1.3.3). Catalysed by ornithine carbamoyltransferase: OTC (102361796).
(3) L-Citrulline + L-Aspartate => N-(L-Arginino)succinate. ATP + L-Citrulline + L-Aspartate <=> AMP + Diphosphate + N-(L-Arginino)succinate (R01954, EC 6.3.4.5). Catalysed by argininosuccinate synthase: ASS1 (102357154).
(4) N-(L-Arginino)succinate => L-Arginine + Fumarate. N-(L-Arginino)succinate <=> Fumarate + L-Arginine (R01086, EC 4.3.2.1). Catalysed by argininosuccinate lyase: ASL (102367178).
(5) L-Arginine => L-Ornithine + Urea. L-Arginine + H2O <=> L-Ornithine + Urea (R00551, EC 3.5.3.1). Catalysed by arginase: ARG2 (102353873).

Reaction sequence 2 (genes listed for only part of it):
(1) Ammonia => L-Glutamine. ATP + L-Glutamate + Ammonia <=> ADP + Orthophosphate + L-Glutamine (R00253, EC 6.3.1.2). Catalysed by glutamine synthetase: 102357685, GLUL (102361837).
(2) L-Glutamine => Carbamoyl phosphate. 2 ATP + L-Glutamine + HCO3- + H2O <=> 2 ADP + Orthophosphate + L-Glutamate + Carbamoyl phosphate (R00575, EC 6.3.5.5). Catalysed by carbamoyl-phosphate synthase / aspartate carbamoyltransferase / dihydroorotase: CAD (102353472).
(3) Carbamoyl phosphate => L-Citrulline. Reaction R01398 (OTC), as in step 2 of reaction sequence 1.
(4) L-Citrulline => N-(L-Arginino)succinate. Reaction R01954 (ASS1), as in step 3 of reaction sequence 1.
(5) N-(L-Arginino)succinate => L-Arginine. Reaction R01086 (ASL), as in step 4 of reaction sequence 1.
(6) L-Arginine => CO2 + Ammonia. Reaction R13308. No gene is listed for this step.

Further reactions:
* L-Glutamate => N-Acetyl-L-glutamate. Acetyl-CoA + L-Glutamate <=> CoA + N-Acetyl-L-glutamate (R00259, EC 2.3.1.1). Catalysed by N-acetylglutamate synthase: NAGS (102352471).
* N-Acetylornithine => L-Ornithine. N-Acetylornithine + H2O <=> Acetate + L-Ornithine (R00669, EC 3.5.1.14). Catalysed by aminoacylase: ACY1 (102363836).
* L-Glutamate <=> Ammonia. L-Glutamate + NAD+ + H2O <=> 2-Oxoglutarate + Ammonia + NADH + H+ (R00243, EC 1.4.1.3). Catalysed by glutamate dehydrogenase (NAD(P)+): GLUD1 (102349135).
* L-Glutamate <=> Ammonia. L-Glutamate + NADP+ + H2O <=> 2-Oxoglutarate + Ammonia + NADPH + H+ (R00248, EC 1.4.1.3). Catalysed by glutamate dehydrogenase (NAD(P)+): GLUD1.
* L-Arginine <=> L-Citrulline. 2 L-Arginine + 4 Oxygen + 3 NADPH + 3 H+ <=> 2 Nitric oxide + 2 L-Citrulline + 3 NADP+ + 4 H2O (R00557, EC 1.14.13.39). Catalysed by nitric-oxide synthase, brain: NOS1 (102348281); nitric-oxide synthase, inducible: NOS2B (102354990).
* L-Glutamine => Ammonia. L-Glutamine + H2O <=> L-Glutamate + Ammonia (R00256, EC 3.5.1.2, 6.3.5.5). Catalysed by glutaminase: GLS2 (102351106), GLSB (102352401), GLSL (102356811); carbamoyl-phosphate synthase / aspartate carbamoyltransferase / dihydroorotase: CAD.
* 2-Oxoglutarate => L-Glutamate. L-Aspartate + 2-Oxoglutarate <=> Oxaloacetate + L-Glutamate (R00355, EC 2.6.1.1). Catalysed by aspartate aminotransferase, cytoplasmic: GOT1L1 (102362598), GOT1 (102366803); aspartate aminotransferase, mitochondrial: GOT2 (102365686).

Name of this pathway: Arginine biosynthesis - Latimeria chalumnae (coelacanth)
KEGG pathway lcm00220
Class: Metabolism > Amino acid metabolism

Modules complete in this genome:
* Urea cycle (M00029)
* Arginine biosynthesis, ornithine => arginine (M00844)
